FoxO signaling pathway - Oncorhynchus keta (chum salmon)
KEGG pathway oke04068
Organism: Oncorhynchus keta (chum salmon) (Eukaryotes > Animals > Fishes > other Teleostei)
Projected from a reference pathway through KEGG orthologs, so not all of it need apply to this organism.
Class: Environmental Information Processing > Signal transduction

The forkhead box O (FOXO) family of transcription factors regulates the expression of genes in cellular physiological events including apoptosis, cell-cycle control, glucose metabolism, oxidative stress resistance, and longevity. A central regulatory mechanism of FOXO proteins is phosphorylation by the serine-threonine kinase Akt/protein kinase B (Akt/PKB), downstream of phosphatidylinositol 3-kinase (PI3K), in response to insulin or several growth factors. Phosphorylation at three conserved residues results in the export of FOXO proteins from the nucleus to the cytoplasm, thereby decreasing expression of FOXO target genes. In contrast, the stress-activated c-Jun N-terminal kinase (JNK) and the energy sensing AMP-activated protein kinase (AMPK), upon oxidative and nutrient stress stimuli phosphorylate and activate FoxOs. Aside from PKB, JNK and AMPK, FOXOs are regulated by multiple players through several post-translational modifications, including phosphorylation, but also acetylation, methylation and ubiquitylation.

Interactions and regulation (reference wiring, genes placed by orthology)
- tgfb1a group (tgfb1a, tgfb5, tgfb3, 118385063 [TGFB1], 118390427 [TGFB1], 118364018 [TGFB2], 118367254 [TGFB2], 118368308 [TGFB3], 118397920 [TGFB3]) activates 118371655 [TGFBR1] group (118371655 [TGFBR1], 118371754 [TGFBR1], 118394719 [TGFBR1], 118402047 [TGFBR1], 118366880 [TGFBR2], 118386321 [TGFBR2], 118398317 [TGFBR2], 118399140 [TGFBR2]).
- 118371655 [TGFBR1] group activates smad3b/127927370 [SMAD3].
- ADP activates 118389281 [STK11]/118395066 [STK11]/118401802 [STK11].
- 118389281 [STK11]/118395066 [STK11]/118401802 [STK11] activates prkaa2 group (prkaa2, prkab1a, prkag3a, prkag3b, prkag1, 118385406 [PRKAA], 118387401 [PRKAA], 118392057 [PRKAA], 118372513 [PRKAB], 118393114 [PRKAB], 118394899 [PRKAB], 118361754 [PRKAG], 118382598 [PRKAG], 118388570 [PRKAG], 118394739 [PRKAG], 118402032 [PRKAG]) and foxo4 group (foxo4, 118390587 [FOXO1], 118396308 [FOXO1], 127909045 [FOXO1], 118368063 [FOXO3], 118380144 [FOXO3], 118398367 [FOXO3], 127913642 [FOXO3], 118363464 [FOXO4], 118364253 [FOXO6], 118367328 [FOXO6]) by phosphorylation.
- prkaa2 group activates foxo4 group by phosphorylation.
- AMP activates 118389281 [STK11]/118395066 [STK11]/118401802 [STK11].
- smad4a group (smad4a, smad4b, smad10a, 118367687 [SMAD4], 118391427 [SMAD4], 118398110 [SMAD4]) activates smad3b/127927370 [SMAD3].
- mapk9 group (mapk9, 118357754 [JNK], 118367713 [JNK], 118369466 [JNK], 118373295 [JNK], 118375883 [JNK], 118387819 [JNK], 118402372 [JNK]) activates foxo4 group by phosphorylation.
- 118370032 [STK4] activates foxo4 group by phosphorylation.
- 118358915 [NLK] group (118358915 [NLK], 118384308 [NLK], 118394472 [NLK], 118396878 [NLK]) inhibits foxo4 group by phosphorylation.
- 118366328 [IGF1]/118392473 [IGF1] activates igf1ra/118401242 [IGF1R].
- igf1ra/118401242 [IGF1R] activates irs1 group (irs1, 118368784 [IRS1], si:ch211-284e13.4, 118391224 [IRS1], 118391996 [IRS1], 118369199 [IRS2], 118370111 [IRS2], 118370511 [IRS2], 118372756 [IRS2], 118384960 [IRS2], 118392214 [IRS2]).
- irs1 group activates pik3cd group (pik3cd, pik3ca, 118379169 [PIK3CA_B_D], 118392345 [PIK3CA_B_D], 118394435 [PIK3CA_B_D], 118402342 [PIK3CA_B_D], zgc:158659, 118385486 [PIK3R1_2_3], 118387445 [PIK3R1_2_3], 118401465 [PIK3R1_2_3], 118402287 [PIK3R1_2_3]).
- pik3cd group activates Phosphatidylinositol-3,4,5-trisphosphate.
- Phosphatidylinositol-3,4,5-trisphosphate activates pdpk1a group (pdpk1a, pdpk1b, 118357632 [PDPK1], 118365343 [PDPK1]).
- pdpk1a group activates ikbkb group (ikbkb, 118357674 [IKBKA], 118363556 [IKBKA], 118366609 [IKBKA]), akt1 group (akt1, akt2, akt3a, 118364993 [AKT], 118368360 [AKT], 118385730 [AKT], 118386979 [AKT], 118389183 [AKT], 118390569 [AKT], 118391055 [AKT], 118398585 [AKT]) and sgk1 group (sgk1, sgk3, 118371394 [SGK1], 118373881 [SGK1], 118382187 [SGK1], 118397995 [SGK1], 118359698 [SGK2], 118361333 [SGK2], 118361736 [SGK3]) by phosphorylation.
- sgk1 group inhibits foxo4 group by phosphorylation.
- akt1 group activates ikbkb group by phosphorylation.
- akt1 group inhibits foxo4 group by phosphorylation.
- ikbkb group inhibits foxo4 group by phosphorylation.
- ikbkb group inhibits 118357469 [PTEN] group (118357469 [PTEN], 118368423 [PTEN], 118369719 [PTEN], 118400200 [PTEN]).
- 118357469 [PTEN] group inhibits Phosphatidylinositol-3,4,5-trisphosphate by dephosphorylation.
- 118390715 [INS]/118391666 [INS]/127913761 [INS] activates 118358912 [INSR] group (118358912 [INSR], 118377063 [INSR], 118394862 [INSR], 118402477 [INSR]).
- 118358912 [INSR] group activates irs1 group.
- setd7 inhibits foxo4 group by methylation.
- L-Glutamate activates 118362842 [GRM1] group (118362842 [GRM1], 118368065 [GRM1], 118372347 [GRM1], 118398376 [GRM1]).
- il6/118371869 [IL6] indirectly activates 118365267 [STAT3]/118370828 [STAT3].
- 118365267 [STAT3]/118370828 [STAT3] activates foxo4 group.
- il10/127922752 [IL10] indirectly activates 118365267 [STAT3]/118370828 [STAT3].
- 118365469 [CSNK1E]/118384598 [CSNK1E]/118402976 [CSNK1E] activates foxo4 group by phosphorylation.
- mapk13 group (mapk13, mapk12a, 118360165 [P38], 118360174 [P38], 118360604 [P38], 118365973 [P38], 118366309 [P38], 118373032 [P38], 118389610 [P38], 118392440 [P38], 118392441 [P38], 118395817 [P38], 118399916 [P38]) activates foxo4 group by phosphorylation.
- cdk2/118388679 [CDK2] inhibits foxo4 group by phosphorylation.
- 118358956 [PRMT1]/118384249 [PRMT1] activates foxo4 group by methylation.
- usp7/127921153 [USP7] inhibits foxo4 group.
- foxo4 group induces expression of ccnb2/118371683 [CCNB1]/118393869 [CCNB2], 118384206 [CCND2], rbl2/118360804 [RBL2]/118400989 [RBL2], plk1 group (plk1, plk2b, plk4, 118374477 [PLK2], 118393311 [PLK2], 118394648 [PLK3], 118402112 [PLK3], 118368254 [PLK4]), gadd45ga group (gadd45ga, gadd45aa, 118358540 [GADD45], 118358984 [GADD45], 118385340 [GADD45], 118385341 [GADD45], 118387498 [GADD45], 118387893 [GADD45], 118387999 [GADD45], 118393171 [GADD45], 118394493 [GADD45], 118397597 [GADD45]), 118358720 [TNFSF6] group (118358720 [TNFSF6], 118372136 [TNFSF6], 118376928 [TNFSF6], 118391875 [TNFSF6]), bcl2l11/118399300 [BCL2L11], 118361696 [TNFSF10]/118376320 [TNFSF10], bcl6aa group (bcl6aa, 118394457 [BCL6], 118402360 [BCL6], 127908658 [BCL6]), 118374050 [ATG12]/127915256 [ATG12], 127927362 [GABARAP], cat/118365032 [katE]/118389135 [katE], sod2, atm, pck1/118361202 [pckA]/118371489 [pckA], g6pc3 group (g6pc3, 118357553 [G6PC], 118357554 [G6PC], 118364748 [G6PC], 118367096 [G6PC], 118367220 [G6PC], 118384790 [G6PC]), klf2a group (klf2a, 118378370 [KLF2], 118388811 [KLF2], 118394871 [KLF2]), 118387732 [S1PR1] group (118387732 [S1PR1], 118401504 [S1PR1], 118388638 [S1PR4], 118401422 [S1PR4]), rag1/rag2, 127920268 [FBXO25_32] and si:ch73-6k14.2.
- egf activates 118361762 [EGFR] group (118361762 [EGFR], 118370654 [EGFR], 118394834 [EGFR], 118401938 [EGFR]).
- 118361762 [EGFR] group activates 118365576 [GRB2] group (118365576 [GRB2], 118365702 [GRB2], 118384680 [GRB2], 118389304 [GRB2]).
- 118365576 [GRB2] group activates sos2 group (sos2, 118365065 [SOS], 118389101 [SOS], 127915780 [SOS]).
- sos2 group activates kras group (kras, 118370933 [HRAS], 118395741 [HRAS], zgc:55558, 118401106 [KRAS]).
- kras group activates raf1a group (raf1a, araf, 127923762 [BRAF], 127926940 [BRAF], 118359627 [RAF1], 118358512 [ARAF]).
- raf1a group activates map2k2b/118359232 [MAP2K2]/118389751 [MAP2K2] by phosphorylation.
- map2k2b/118359232 [MAP2K2]/118389751 [MAP2K2] activates 118358931 [ERK] group (118358931 [ERK], 118380828 [ERK], 118384271 [ERK], 127907089 [ERK]) by phosphorylation.
- 118358931 [ERK] group inhibits foxo4 group by phosphorylation.

Genes
- pik3cd (118360982): phosphatidylinositol 4,5-bisphosphate 3-kinase catalytic subunit delta isoform isoform X1 [K00922; EC 2.7.1.153]
- 118379169: phosphatidylinositol 4,5-bisphosphate 3-kinase catalytic subunit beta isoform-like [K00922; EC 2.7.1.153]
- pik3ca (118391499): phosphatidylinositol 4,5-bisphosphate 3-kinase catalytic subunit alpha isoform isoform X1 [K00922; EC 2.7.1.153]
- 118392345: phosphatidylinositol 4,5-bisphosphate 3-kinase catalytic subunit beta isoform [K00922; EC 2.7.1.153]
- 118394435: phosphatidylinositol 4,5-bisphosphate 3-kinase catalytic subunit alpha isoform-like [K00922; EC 2.7.1.153]
- 118402342: phosphatidylinositol 4,5-bisphosphate 3-kinase catalytic subunit alpha isoform-like [K00922; EC 2.7.1.153]
- zgc:158659 (127906907): phosphatidylinositol 4,5-bisphosphate 3-kinase catalytic subunit alpha isoform [K00922; EC 2.7.1.153]
- 118357553: glucose-6-phosphatase catalytic subunit 1-like [K01084; EC 3.1.3.9]
- 118357554: glucose-6-phosphatase catalytic subunit 1-like isoform X1 [K01084; EC 3.1.3.9]
- 118364748: glucose-6-phosphatase catalytic subunit 1-like [K01084; EC 3.1.3.9]
- 118367096: glucose-6-phosphatase 2-like isoform X1 [K01084; EC 3.1.3.9]
- 118367220: glucose-6-phosphatase catalytic subunit 1-like [K01084; EC 3.1.3.9]
- 118384790: glucose-6-phosphatase catalytic subunit 1-like [K01084; EC 3.1.3.9]
- g6pc3 (118402873): glucose-6-phosphatase 3 [K01084; EC 3.1.3.9]
- 118357469: phosphatidylinositol 3,4,5-trisphosphate 3-phosphatase and dual-specificity protein phosphatase PTEN isoform X1 [K01110; EC 3.1.3.16, 3.1.3.48, 3.1.3.67]
- 118368423: phosphatidylinositol 3,4,5-trisphosphate 3-phosphatase and dual-specificity protein phosphatase PTEN-like isoform X1 [K01110; EC 3.1.3.16, 3.1.3.48, 3.1.3.67]
- 118369719: phosphatidylinositol 3,4,5-trisphosphate 3-phosphatase and dual-specificity protein phosphatase PTEN-like isoform X1 [K01110; EC 3.1.3.16, 3.1.3.48, 3.1.3.67]
- 118400200: phosphatidylinositol 3,4,5-trisphosphate 3-phosphatase and dual-specificity protein phosphatase PTEN-like isoform X1 [K01110; EC 3.1.3.16, 3.1.3.48, 3.1.3.67]
- 118361202: phosphoenolpyruvate carboxykinase, cytosolic [GTP]-like [K01596; EC 4.1.1.32]
- 118371489: phosphoenolpyruvate carboxykinase, cytosolic [GTP] isoform X1 [K01596; EC 4.1.1.32]
- pck1 (118388919): phosphoenolpyruvate carboxykinase, cytosolic [GTP] [K01596; EC 4.1.1.32]
- 118388679: cyclin-dependent kinase 2-like isoform X1 [K02206; EC 2.7.11.22]
- cdk2 (118400385): cyclin-dependent kinase 2 [K02206; EC 2.7.11.22]
- 118385486: phosphatidylinositol 3-kinase regulatory subunit alpha-like isoform X3 [K02649]
- 118387445: phosphatidylinositol 3-kinase regulatory subunit alpha isoform X3 [K02649]
- 118401465: phosphatidylinositol 3-kinase regulatory subunit gamma-like [K02649]
- 118402287: phosphatidylinositol 3-kinase regulatory subunit gamma-like [K02649]
- 118370933: GTPase HRas [K02833]
- 118395741: GTPase HRas [K02833]
- 118365065: son of sevenless homolog 1-like isoform X5 [K03099]
- sos2 (118378050): son of sevenless homolog 2 [K03099]
- 118389101: son of sevenless homolog 1-like isoform X1 [K03099]
- 127915780: son of sevenless homolog 2-like [K03099]
- 118365032: catalase-like [K03781; EC 1.11.1.6]
- 118389135: catalase-like isoform X7 [K03781; EC 1.11.1.6]
- cat (118396300): catalase isoform X1 [K03781; EC 1.11.1.6]
- skp2 (118391435): F-box and leucine-rich repeat protein 1 (S-phase kinase-associated protein 2) [K03875]
- 118387732: sphingosine 1-phosphate receptor 1 [K04288]
- 118401504: sphingosine 1-phosphate receptor 1-like [K04288]
- 118388638: sphingosine 1-phosphate receptor 4-like [K04293]
- 118401422: sphingosine 1-phosphate receptor 4-like [K04293]
- egf (118363115): pro-epidermal growth factor [K04357]
- 118361762: melanoma receptor tyrosine-protein kinase-like isoform X1 [K04361; EC 2.7.10.1]
- 118370654: melanoma receptor tyrosine-protein kinase-like [K04361; EC 2.7.10.1]
- 118394834: epidermal growth factor receptor-like isoform X1 [K04361; EC 2.7.10.1]
- 118401938: epidermal growth factor receptor-like [K04361; EC 2.7.10.1]
- 118365576: growth factor receptor-bound protein 2 [K04364]
- 118365702: growth factor receptor-bound protein 2-like [K04364]
- 118384680: growth factor receptor-bound protein 2 [K04364]
- 118389304: growth factor receptor-bound protein 2-like [K04364]
- 127923762: serine/threonine-protein kinase B-raf-like [K04365; EC 2.7.11.1]
- 127926940: LOW QUALITY PROTEIN: serine/threonine-protein kinase B-raf-like [K04365; EC 2.7.11.1]
- 118359627: RAF proto-oncogene serine/threonine-protein kinase [K04366; EC 2.7.11.1]
- raf1a (118361399): raf-1 proto-oncogene, serine/threonine kinase a isoform X1 [K04366; EC 2.7.11.1]
- 118359232: dual specificity mitogen-activated protein kinase kinase 2-like [K04369; EC 2.7.12.2]
- 118389751: dual specificity mitogen-activated protein kinase kinase 2 [K04369; EC 2.7.12.2]
- map2k2b (118401816): dual specificity mitogen-activated protein kinase kinase 2b [K04369; EC 2.7.12.2]
- 118358931: mitogen-activated protein kinase 1-like [K04371; EC 2.7.11.24]
- 118380828: mitogen-activated protein kinase 1-like isoform X1 [K04371; EC 2.7.11.24]
- 118384271: mitogen-activated protein kinase 1-like [K04371; EC 2.7.11.24]
- 127907089: mitogen-activated protein kinase 1 [K04371; EC 2.7.11.24]
- 118366880: TGF-beta receptor type-2 isoform X1 [K04388; EC 2.7.11.30]
- 118386321: TGF-beta receptor type-2-like isoform X1 [K04388; EC 2.7.11.30]
- 118398317: TGF-beta receptor type-2-like [K04388; EC 2.7.11.30]
- 118399140: TGF-beta receptor type-2-like isoform X1 [K04388; EC 2.7.11.30]
- 118358720: tumor necrosis factor ligand superfamily member 6-like [K04389]
- 118372136: CD40 ligand-like [K04389]
- 118376928: CD40 ligand-like isoform X1 [K04389]
- 118391875: tumor necrosis factor ligand superfamily member 6-like [K04389]
- 118358540: growth arrest and DNA damage-inducible protein GADD45 gamma-like [K04402]
- 118358984: growth arrest and DNA damage-inducible protein GADD45 alpha [K04402]
- 118385340: growth arrest and DNA damage-inducible protein GADD45 gamma-like [K04402]
- 118385341: growth arrest and DNA damage-inducible protein GADD45 gamma-like [K04402]
- 118387498: growth arrest and DNA damage-inducible protein GADD45 gamma-like [K04402]
- 118387893: growth arrest and DNA damage-inducible protein GADD45 beta-like [K04402]
- 118387999: growth arrest and DNA damage-inducible protein GADD45 gamma-like [K04402]
- 118393171: growth arrest and DNA damage-inducible protein GADD45 alpha-like [K04402]
- gadd45ga (118393486): growth arrest and DNA-damage-inducible, gamma a [K04402]
- 118394493: growth arrest and DNA damage-inducible protein GADD45 alpha-like isoform X1 [K04402]
- 118397597: growth arrest and DNA damage-inducible protein GADD45 beta-like [K04402]
- gadd45aa (118402391): growth arrest and DNA-damage-inducible, alpha, a isoform X1 [K04402]
- 118370032: serine/threonine-protein kinase 4-like isoform X1 [K04411]
- 118357754: mitogen-activated protein kinase 8-like isoform X1 [K04440; EC 2.7.11.24]
- 118367713: mitogen-activated protein kinase 8 isoform X1 [K04440; EC 2.7.11.24]
- 118369466: mitogen-activated protein kinase 8 isoform X1 [K04440; EC 2.7.11.24]
- 118373295: mitogen-activated protein kinase 10-like isoform X1 [K04440; EC 2.7.11.24]
- 118375883: mitogen-activated protein kinase 9-like isoform X1 [K04440; EC 2.7.11.24]
- mapk9 (118385734): mitogen-activated protein kinase 9 [K04440; EC 2.7.11.24]
- 118387819: mitogen-activated protein kinase 10 isoform X1 [K04440; EC 2.7.11.24]
- 118402372: mitogen-activated protein kinase 8-like isoform X1 [K04440; EC 2.7.11.24]
- 118360165: mitogen-activated protein kinase 14A isoform X1 [K04441; EC 2.7.11.24]
- 118360174: mitogen-activated protein kinase 14A-like isoform X1 [K04441; EC 2.7.11.24]
- 118360604: mitogen-activated protein kinase 14A-like [K04441; EC 2.7.11.24]
- mapk13 (118361231): mitogen-activated protein kinase 13 [K04441; EC 2.7.11.24]
- 118365973: mitogen-activated protein kinase 11-like [K04441; EC 2.7.11.24]
- 118366309: mitogen-activated protein kinase 12-like isoform X1 [K04441; EC 2.7.11.24]
- 118373032: mitogen-activated protein kinase 14A-like isoform X1 [K04441; EC 2.7.11.24]
- 118389610: mitogen-activated protein kinase 14A-like [K04441; EC 2.7.11.24]
- 118392440: mitogen-activated protein kinase 12-like isoform X1 [K04441; EC 2.7.11.24]
- 118392441: mitogen-activated protein kinase 11 [K04441; EC 2.7.11.24]
- 118395817: mitogen-activated protein kinase 12-like [K04441; EC 2.7.11.24]
- 118399916: mitogen-activated protein kinase 14A-like isoform X1 [K04441; EC 2.7.11.24]
- mapk12a (118401077): mitogen-activated protein kinase 12 isoform X1 [K04441; EC 2.7.11.24]
- akt1 (118362163): RAC-alpha serine/threonine-protein kinase [K04456; EC 2.7.11.1]
- 118364993: RAC-gamma serine/threonine-protein kinase-like [K04456; EC 2.7.11.1]
- 118368360: RAC-alpha serine/threonine-protein kinase-like isoform X1 [K04456; EC 2.7.11.1]
- 118385730: RAC-beta serine/threonine-protein kinase-like [K04456; EC 2.7.11.1]
- 118386979: RAC-alpha serine/threonine-protein kinase-like isoform X1 [K04456; EC 2.7.11.1]
- 118389183: RAC-gamma serine/threonine-protein kinase-like [K04456; EC 2.7.11.1]
- 118390569: RAC-beta serine/threonine-protein kinase-like [K04456; EC 2.7.11.1]
- 118391055: RAC-beta serine/threonine-protein kinase [K04456; EC 2.7.11.1]
- akt2 (118397568): RAC-beta serine/threonine-protein kinase [K04456; EC 2.7.11.1]
- 118398585: RAC-alpha serine/threonine-protein kinase isoform X1 [K04456; EC 2.7.11.1]
- akt3a (118402823): RAC-gamma serine/threonine-protein kinase [K04456; EC 2.7.11.1]
- 118357674: inhibitor of nuclear factor kappa-B kinase subunit alpha-like [K04467; EC 2.7.11.10]
- 118363556: inhibitor of nuclear factor kappa-B kinase subunit alpha-like isoform X1 [K04467; EC 2.7.11.10]
- 118366609: inhibitor of nuclear factor kappa-B kinase subunit alpha-like isoform X1 [K04467; EC 2.7.11.10]
- 118358915: serine/threonine-protein kinase NLK2-like [K04468; EC 2.7.11.24]
- 118384308: serine/threonine-protein kinase NLK2-like [K04468; EC 2.7.11.24]
- 118394472: serine/threonine-protein kinase NLK [K04468; EC 2.7.11.24]
- 118396878: serine/threonine-protein kinase NLK-like [K04468; EC 2.7.11.24]
- 118360988: histone acetyltransferase p300-like isoform X1 [K04498; EC 2.3.1.48]
- 118365443: histone acetyltransferase p300-like isoform X1 [K04498; EC 2.3.1.48]
- 118371725: LOW QUALITY PROTEIN: histone lysine acetyltransferase CREBBP-like [K04498; EC 2.3.1.48]
- crebbpa (118376389): LOW QUALITY PROTEIN: CREB-binding protein [K04498; EC 2.3.1.48]
- 118384579: histone acetyltransferase p300 isoform X1 [K04498; EC 2.3.1.48]
- 118402990: histone acetyltransferase p300-like isoform X1 [K04498; EC 2.3.1.48]
- 118367687: mothers against decapentaplegic homolog 4 [K04501]
- smad4a (118387716): mothers against decapentaplegic homolog 4 [K04501]
- 118391427: mothers against decapentaplegic homolog 4 [K04501]
- smad4b (118392860): mothers against decapentaplegic homolog 4 [K04501]
- 118398110: mothers against decapentaplegic homolog 4 [K04501]
- smad10a (118399390): mothers against decapentaplegic homolog 4 [K04501]
- 118390715: insulin-like [K04526]
- 118391666: insulin [K04526]
- 127913761: insulin-like [K04526]
- 118358912: insulin receptor-like [K04527; EC 2.7.10.1]
- 118377063: insulin receptor-like [K04527; EC 2.7.10.1]
- 118394862: insulin receptor-like [K04527; EC 2.7.10.1]
- 118402477: insulin receptor-like [K04527; EC 2.7.10.1]
- sod2 (118398388): superoxide dismutase [Mn], mitochondrial [K04564; EC 1.15.1.1]
- 118362842: metabotropic glutamate receptor 1-like isoform X1 [K04603]
- 118368065: metabotropic glutamate receptor 1-like isoform X1 [K04603]
- 118372347: metabotropic glutamate receptor 1-like isoform X1 [K04603]
- 118398376: metabotropic glutamate receptor 1-like isoform X1 [K04603]
- 118371655: TGF-beta receptor type-1-like isoform X1 [K04674; EC 2.7.11.30]
- 118371754: TGF-beta receptor type-1 isoform X1 [K04674; EC 2.7.11.30]
- 118394719: TGF-beta receptor type-1 isoform X1 [K04674; EC 2.7.11.30]
- 118402047: TGF-beta receptor type-1-like isoform X1 [K04674; EC 2.7.11.30]
- 118365267: signal transducer and activator of transcription 3-like isoform X1 [K04692]
- 118370828: signal transducer and activator of transcription 3 isoform X1 [K04692]
- 118361696: tumor necrosis factor ligand superfamily member 10-like isoform X1 [K04721]
- 118376320: tumor necrosis factor ligand superfamily member 10-like isoform X1 [K04721]
- atm (118394631): serine-protein kinase ATM isoform X1 [K04728; EC 2.7.11.1]
- igf1ra (118396693): insulin-like growth factor 1a receptor [K05087; EC 2.7.10.1]
- 118401242: insulin-like growth factor 1 receptor [K05087; EC 2.7.10.1]
- 118371869: interleukin 6 [K05405]
- il6 (118372807): interleukin 6 [K05405]
- il10 (118381909): interleukin 10 [K05443]
- 127922752: interleukin 10 [K05443]
- 118366328: insulin-like growth factor I isoform X1 [K05459]
- 118392473: insulin-like growth factor I isoform X1 [K05459]
- 118371683: G2/mitotic-specific cyclin-B1-like isoform X1 [K05868]
- 118357632: 3-phosphoinositide-dependent protein kinase 1-like [K06276; EC 2.7.11.1]
- pdpk1a (118365314): 3-phosphoinositide-dependent protein kinase 1a [K06276; EC 2.7.11.1]
- 118365343: 3-phosphoinositide-dependent protein kinase 1-like isoform X1 [K06276; EC 2.7.11.1]
- pdpk1b (118371044): 3-phosphoinositide dependent protein kinase 1b isoform X1 [K06276; EC 2.7.11.1]
- plk1 (127921224): serine/threonine-protein kinase PLK1 [K06631; EC 2.7.11.21]
- mdm2 (118381249): E3 ubiquitin-protein ligase Mdm2 isoform X1 [K06643; EC 2.3.2.27]
- 118381606: E3 ubiquitin-protein ligase Mdm2-like [K06643; EC 2.3.2.27]
- 118369199: insulin receptor substrate 1-like [K07187]
- 118370111: insulin receptor substrate 2-like [K07187]
- 118370511: insulin receptor substrate 2-like [K07187]
- 118372756: insulin receptor substrate 2-like isoform X3 [K07187]
- 118384960: insulin receptor substrate 1-like [K07187]
- 118392214: insulin receptor substrate 2-B-like [K07187]
- 118368688: solute carrier family 2, facilitated glucose transporter member 4-like [K07191]
- 118391919: solute carrier family 2, facilitated glucose transporter member 4-like [K07191]
- prkaa2 (118371674): 5'-AMP-activated protein kinase catalytic subunit alpha-2 isoform X1 [K07198; EC 2.7.11.31]
- 118385406: 5'-AMP-activated protein kinase catalytic subunit alpha-1-like [K07198; EC 2.7.11.31]
- 118387401: 5'-AMP-activated protein kinase catalytic subunit alpha-1-like [K07198; EC 2.7.11.31]
- 118392057: 5'-AMP-activated protein kinase catalytic subunit alpha-2-like isoform X1 [K07198; EC 2.7.11.31]
- 118372513: 5'-AMP-activated protein kinase subunit beta-2-like [K07199]
- prkab1a (118387603): 5'-AMP-activated protein kinase subunit beta-1a isoform X1 [K07199]
- 118393114: 5'-AMP-activated protein kinase subunit beta-1-like [K07199]
- 118394899: 5'-AMP-activated protein kinase subunit beta-2-like [K07199]
- 118361754: 5'-AMP-activated protein kinase subunit gamma-1 isoform X5 [K07200]
- prkag3a (118363674): 5'-AMP-activated protein kinase subunit gamma-1 isoform X1 [K07200]
- prkag3b (118381690): 5'-AMP-activated protein kinase subunit gamma-3b isoform X1 [K07200]
- 118382598: 5'-AMP-activated protein kinase subunit gamma-2-like isoform X1 [K07200]
- 118388570: 5'-AMP-activated protein kinase subunit gamma-1-like [K07200]
- 118394739: 5'-AMP-activated protein kinase subunit gamma-1-like isoform X1 [K07200]
- prkag1 (118400298): 5'-AMP-activated protein kinase subunit gamma-1 [K07200]
- 118402032: 5'-AMP-activated protein kinase subunit gamma-1-like isoform X1 [K07200]
- 118390587: forkhead box protein O1-A-like [K07201]
- 118396308: forkhead box protein O1-A-like [K07201]
- 127909045: forkhead box protein O1-A-like [K07201]
- ikbkb (118371603): LOW QUALITY PROTEIN: inhibitor of nuclear factor kappa-B kinase subunit beta [K07209; EC 2.7.11.10]
- 118389281: serine/threonine-protein kinase STK11-like isoform X1 [K07298; EC 2.7.11.1]
- 118395066: serine/threonine-protein kinase STK11-like isoform X1 [K07298; EC 2.7.11.1]
- 118401802: serine/threonine-protein kinase STK11-like [K07298; EC 2.7.11.1]
- zgc:55558 (118380185): GTPase KRas [K07827]
- kras (118395795): GTPase KRas isoform X1 [K07827]
- 118401106: GTPase KRas isoform X1 [K07827]
- 118374050: ubiquitin-like protein ATG12 isoform X1 [K08336]
- 127915256: ubiquitin-like protein ATG12 [K08336]
- 127927362: gamma-aminobutyric acid receptor-associated protein-like 2 [K08341]
- 118358512: serine/threonine-protein kinase A-Raf-like isoform X1 [K08845; EC 2.7.11.1]
- araf (118393428): serine/threonine-protein kinase A-Raf [K08845; EC 2.7.11.1]
- plk2b (118358428): serine/threonine-protein kinase PLK2b [K08861; EC 2.7.11.21]
- 118374477: serine/threonine-protein kinase PLK2-like [K08861; EC 2.7.11.21]
- 118393311: serine/threonine-protein kinase PLK2-like [K08861; EC 2.7.11.21]
- 118394648: serine/threonine-protein kinase PLK3-like [K08862; EC 2.7.11.21]
- 118402112: serine/threonine-protein kinase PLK3-like [K08862; EC 2.7.11.21]
- plk4 (118362551): serine/threonine-protein kinase PLK4 isoform X1 [K08863; EC 2.7.11.21]
- 118368254: serine/threonine-protein kinase PLK4-like isoform X1 [K08863; EC 2.7.11.21]
- 118365469: casein kinase I [K08960; EC 2.7.11.1]
- 118384598: casein kinase I-like [K08960; EC 2.7.11.1]
- 118402976: casein kinase I-like [K08960; EC 2.7.11.1]
- foxg1a (118362717): forkhead box protein G1 [K09385]
- 118368115: forkhead box protein G1-like [K09385]
- 118369823: forkhead box protein G1-like [K09385]
- foxg1c (118398402): forkhead box protein G1c [K09385]
- 118399329: forkhead box protein G1-like [K09385]
- 118368063: forkhead box protein O3 [K09408]
- 118380144: forkhead box protein O3-like [K09408]
- 118398367: forkhead box protein O3-like [K09408]
- 127913642: forkhead box protein O3-like [K09408]
- 118384206: G1/S-specific cyclin-D2-like [K10151]
- 127920268: F-box only protein 32-like isoform X1 [K10305]
- rag1 (118395753): V(D)J recombination-activating protein 1 [K10628; EC 2.3.2.27]
- rag2 (118395751): recombination-activating protein 2 [K10988]
- 118369489: NAD-dependent protein deacetylase sirtuin-1-like [K11411; EC 2.3.1.286]
- 118402183: NAD-dependent protein deacetylase sirtuin-1-like isoform X1 [K11411; EC 2.3.1.286]
- setd7 (118377847): histone-lysine N-methyltransferase SETD7 [K11431; EC 2.1.1.364]
- 118358956: protein arginine N-methyltransferase 1-like isoform X1 [K11434; EC 2.1.1.319]
- 118384249: protein arginine N-methyltransferase 1 isoform X1 [K11434; EC 2.1.1.319]
- 127921153: LOW QUALITY PROTEIN: ubiquitin carboxyl-terminal hydrolase 7-like [K11838; EC 3.4.19.12]
- usp7 (127924593): LOW QUALITY PROTEIN: ubiquitin carboxyl-terminal hydrolase 7 [K11838; EC 3.4.19.12]
- 118363464: forkhead box protein O4-like [K12358]
- foxo4 (118377650): forkhead box protein O4 isoform X1 [K12358]
- 118371394: serine/threonine-protein kinase Sgk1-like [K13302; EC 2.7.11.1]
- 118373881: serine/threonine-protein kinase Sgk1-like [K13302; EC 2.7.11.1]
- 118382187: serine/threonine-protein kinase Sgk1 isoform X1 [K13302; EC 2.7.11.1]
- 118397995: serine/threonine-protein kinase Sgk1-like isoform X1 [K13302; EC 2.7.11.1]
- sgk1 (127931536): serine/threonine-protein kinase Sgk1 [K13302; EC 2.7.11.1]
- 118359698: serine/threonine-protein kinase Sgk2-like [K13303; EC 2.7.11.1]
- 118361333: serine/threonine-protein kinase Sgk2-like isoform X1 [K13303; EC 2.7.11.1]
- 118361736: serine/threonine-protein kinase Sgk3-like isoform X1 [K13304; EC 2.7.11.1]
- sgk3 (118370205): serine/threonine-protein kinase Sgk3 [K13304; EC 2.7.11.1]
- tgfb1a (118381881): transforming growth factor, beta 1a [K13375]
- 118385063: transforming growth factor beta-1 proprotein isoform X1 [K13375]
- 118390427: transforming growth factor beta-1 proprotein-like [K13375]
- 118364018: transforming growth factor beta-2 proprotein-like [K13376]
- 118367254: transforming growth factor beta-2 proprotein-like [K13376]
- tgfb5 (118381108): transforming growth factor beta-2 proprotein isoform X1 [K13376]
- tgfb3 (118362491): transforming growth factor beta-3 proprotein [K13377]
- 118368308: transforming growth factor beta-3 proprotein-like [K13377]
- 118397920: transforming growth factor beta-3 proprotein-like isoform X1 [K13377]
- bcl6aa (118375342): BCL6A transcription repressor a isoform X1 [K15618]
- 118394457: B-cell lymphoma 6 protein homolog isoform X1 [K15618]
- 118402360: B-cell lymphoma 6 protein-like [K15618]
- 127908658: B-cell lymphoma 6 protein homolog isoform X1 [K15618]
- irs1 (118366019): insulin receptor substrate 1-B isoform X1 [K16172]
- 118368784: insulin receptor substrate 1-B [K16172]
- si:ch211-284e13.4 (118390137): insulin receptor substrate 1-B isoform X1 [K16172]
- 118391224: insulin receptor substrate 1-B-like [K16172]
- 118391996: LOW QUALITY PROTEIN: insulin receptor substrate 1-B-like [K16172]
- 118360804: retinoblastoma-like protein 2 isoform X1 [K16332]
- rbl2 (118395925): retinoblastoma-like protein 2 isoform X1 [K16332]
- 118400989: retinoblastoma-like protein 2 isoform X1 [K16332]
- bcl2l11 (118369827): Bcl-2-like protein 11 [K16341]
- 118399300: Bcl-2-like protein 11 [K16341]
- 118378370: Krueppel-like factor 2 isoform X1 [K17845]
- 118388811: Krueppel-like factor 2 [K17845]
- 118394871: Krueppel-like factor 2 isoform X1 [K17845]
- klf2a (118401405): Krueppel-like factor 2a [K17845]
- 118364253: forkhead box protein O6-like [K17847]
- 118367328: forkhead box protein O3-like [K17847]
- ccnb2 (118381432): G2/mitotic-specific cyclin-B2 [K21770]
- 118393869: G2/mitotic-specific cyclin-B2 [K21770]
- smad3b (118374231): mothers against decapentaplegic homolog 3 [K23605]
- 127927370: mothers against decapentaplegic homolog 3 [K23605]
- si:ch73-6k14.2 (127914413): protein DEPP1 [K27679]
